Pyruvate fermentation to lactate in Roseicyclus elongatus DSM 19469

Class: Fermentation. Proteins placed by automatic annotation (unreviewed entries).

Sub-pathway: (S)-lactate from pyruvate
Step 1 of 1: L-lactate dehydrogenase (EC 1.1.1.27). Genes: ldh (roselon_00215, W8RXW5)
  (S)-lactate + NAD(+) = pyruvate + NADH + H(+) [RHEA:23444]
